Organism: Olea europaea
Source: MapMan bin assignment (PLAZA 5.0)

Component PIG-K (1):
Oeu011324.1

Component PIG-S (1):
Oeu023098.1

Component PIG-T (2):
Oeu018495.2, Oeu035785.1

Component PIG-U (1):
Oeu011664.1

Component GAA1 (2):
Oeu030978.1, Oeu048621.1

MapMan bin: Protein modification > lipidation > glycophosphatidylinositol (GPI) anchor addition > GPI transamidase complex
Identifier: 18.3.4.2
Parent bin: Protein modification > lipidation > glycophosphatidylinositol (GPI) anchor addition
Child terms with annotated genes: Protein modification > lipidation > glycophosphatidylinositol (GPI) anchor addition > GPI transamidase complex > component PIG-K (1); Protein modification > lipidation > glycophosphatidylinositol (GPI) anchor addition > GPI transamidase complex > component PIG-S (1); Protein modification > lipidation > glycophosphatidylinositol (GPI) anchor addition > GPI transamidase complex > component PIG-T (2); Protein modification > lipidation > glycophosphatidylinositol (GPI) anchor addition > GPI transamidase complex > component PIG-U (1); Protein modification > lipidation > glycophosphatidylinositol (GPI) anchor addition > GPI transamidase complex > component GAA1 (2)
